RNA processing > RNA 3'-end processing > mRNA polyadenylation > Cleavage Stimulatory Factor (CstF) complex > component CstF64/Rna15
Elaeis guineensis, MapMan bin assignment (PLAZA 5.0)

Identifier: 16.3.1.3.2
Parent bin: RNA processing > RNA 3'-end processing > mRNA polyadenylation > Cleavage Stimulatory Factor (CstF) complex

Genes assigned to this bin (2):
- p5.00_sc00012_p0186
- p5.00_sc00045_p0174
